Pathway: Lysine degradation - Corynebacterium riegelii
KEGG pathway crie00310
Organism: Corynebacterium riegelii (Prokaryotes > Bacteria > Actinomycetota > Corynebacterium)
Genes are placed on KEGG's reference pathway by orthology. The organism may not use every step.
Only part of this genome's gene assignments is listed here.
Class: Metabolism > Amino acid metabolism

## Reactions
  5-Aminopentanoate <=> 5-Oxopentanoate. 5-Aminopentanoate + 2-Oxoglutarate <=> 5-Oxopentanoate + L-Glutamate (R02274, EC 2.6.1.48). Catalysed by 4-aminobutyrate aminotransferase / (S)-3-amino-2-methylpropionate transaminase / 5-aminovalerate transaminase: AK829_01300.
  5-Oxopentanoate <=> Glutarate. 5-Oxopentanoate + NAD+ + H2O <=> Glutarate + NADH + H+ (R02401, EC 1.2.1.20). Catalysed by succinate-semialdehyde dehydrogenase / glutarate-semialdehyde dehydrogenase: AK829_01070, gabD2 (AK829_02275).
  Glutaryl-CoA => Crotonoyl-CoA. Glutaryl-CoA + Electron-transferring flavoprotein <=> Crotonoyl-CoA + Reduced electron-transferring flavoprotein + CO2 (R02488, EC 1.3.8.6). Catalysed by glutaryl-CoA dehydrogenase: AK829_03505.
  Crotonoyl-CoA => (S)-3-Hydroxybutanoyl-CoA. (S)-3-Hydroxybutanoyl-CoA <=> Crotonoyl-CoA + H2O (R03026, EC 4.2.1.17). Catalysed by enoyl-CoA hydratase: AK829_03520.
  Acetoacetyl-CoA => Acetyl-CoA. 2 Acetyl-CoA <=> CoA + Acetoacetyl-CoA (R00238, EC 2.3.1.9). Catalysed by acetyl-CoA C-acetyltransferase: AK829_10800.
  Enzyme N6-(dihydrolipoyl)lysine => Enzyme N6-(lipoyl)lysine. Enzyme N6-(dihydrolipoyl)lysine + NAD+ <=> Enzyme N6-(lipoyl)lysine + NADH + H+ (R07618, EC 1.8.1.4). Catalysed by dihydrolipoyl dehydrogenase: AK829_08860.
